# Citrate cycle (TCA cycle) - Thermosulfuriphilus ammonigenes
KEGG pathway tav00020
Organism: Thermosulfuriphilus ammonigenes (Prokaryotes > Bacteria > Thermodesulfobacteriota > Thermosulfuriphilus)
The steps and any description are KEGG's general ones. This genome's genes are matched to them by orthology.
Class: Metabolism > Carbohydrate metabolism

## Citrate cycle, first carbon oxidation, oxaloacetate => 2-oxoglutarate (module M00010, complete in this genome)
(1) Oxaloacetate + Acetyl-CoA <=> Citrate. Citrate + CoA <=> Acetyl-CoA + H2O + Oxaloacetate (R00351, EC 2.3.3.3). Catalysed by citrate (Re)-synthase: G4V39_07690.
(2) Citrate <=> Isocitrate. Citrate <=> cis-Aconitate + H2O (R01325, EC 4.2.1.3). Catalysed by aconitate hydratase A / 2-methylisocitrate dehydratase: G4V39_09360. Then: Isocitrate <=> cis-Aconitate + H2O (R01900, EC 4.2.1.3). Catalysed by aconitate hydratase A / 2-methylisocitrate dehydratase: G4V39_09360. Alternatively: Citrate <=> Isocitrate (R01324, EC 4.2.1.3). Catalysed by aconitate hydratase A / 2-methylisocitrate dehydratase: G4V39_09360.
(3) Isocitrate => 2-Oxoglutarate. Isocitrate + NADP+ <=> Oxalosuccinate + NADPH + H+ (R01899, EC 1.1.1.42). Catalysed by isocitrate dehydrogenase: icd (G4V39_02185). Then: Oxalosuccinate <=> 2-Oxoglutarate + CO2 (R00268, EC 1.1.1.42). Catalysed by isocitrate dehydrogenase: icd. Alternatively: Isocitrate + NADP+ <=> 2-Oxoglutarate + CO2 + NADPH + H+ (R00267, EC 1.1.1.42). Catalysed by isocitrate dehydrogenase: icd.

## Citrate cycle (TCA cycle, Krebs cycle) (module M00009, partly present)
(1) Acetyl-CoA + Oxaloacetate <=> Citrate. Reaction R00351 (G4V39_07690), as in step 1 of module M00010.
(2) Citrate <=> Isocitrate. Reaction R01325 (G4V39_09360), as in step 2 of module M00010. Then: Reaction R01900 (G4V39_09360), as in step 2 of module M00010. Alternatively: Reaction R01324 (G4V39_09360), as in step 2 of module M00010.
(3) Isocitrate => 2-Oxoglutarate. Reaction R01899 (icd), as in step 3 of module M00010. Then: Reaction R00268 (icd), as in step 3 of module M00010. Alternatively: Reaction R00267 (icd), as in step 3 of module M00010.
(4) 2-Oxoglutarate + Enzyme N6-(lipoyl)lysine => [Dihydrolipoyllysine-residue succinyltransferase] S-succinyldihydrolipoyllysine. Reaction R00621 then R03316 or R01700. No gene is listed for this step.
(5) [Dihydrolipoyllysine-residue succinyltransferase] S-succinyldihydrolipoyllysine <=> Succinyl-CoA + Enzyme N6-(dihydrolipoyl)lysine. Reaction R02570. No gene is listed for this step.
(6) Enzyme N6-(dihydrolipoyl)lysine <=> Enzyme N6-(lipoyl)lysine. Reaction R07618. No gene is listed for this step.
- Alternative to steps 4-5: 2-Oxoglutarate <=> Succinyl-CoA. 2 Reduced ferredoxin + Succinyl-CoA + CO2 + 2 H+ <=> 2 Oxidized ferredoxin + 2-Oxoglutarate + CoA (R01197, EC 1.2.7.11, 1.2.7.3). Catalysed by 2-oxoglutarate/2-oxoacid ferredoxin oxidoreductase subunit alpha: G4V39_04010; 2-oxoglutarate/2-oxoacid ferredoxin oxidoreductase subunit beta: G4V39_04005.
(7) Succinyl-CoA <=> Succinate. Reaction R00405 or R00432 or R00727 or R10343. No gene is listed for this step.
(8) Succinate <=> Fumarate. Reaction R02164. No gene is listed for this step.
(9) Fumarate <=> (S)-Malate. (S)-Malate <=> Fumarate + H2O (R01082, EC 4.2.1.2). Catalysed by fumarate hydratase subunit alpha: G4V39_06535; fumarate hydratase subunit beta: G4V39_06530.
(10) (S)-Malate <=> Oxaloacetate. (S)-Malate + NAD+ <=> Oxaloacetate + NADH + H+ (R00342, EC 1.1.1.37). Catalysed by malate dehydrogenase: mdh (G4V39_07805).

## Further reactions
- Pyruvate <=> Acetyl-CoA. 2 Reduced ferredoxin + Acetyl-CoA + CO2 + 2 H+ <=> 2 Oxidized ferredoxin + Pyruvate + CoA (R01196, EC 1.2.7.1, 1.2.7.11). Catalysed by pyruvate ferredoxin oxidoreductase alpha subunit: porA (G4V39_08380); pyruvate ferredoxin oxidoreductase beta subunit: G4V39_08385; pyruvate ferredoxin oxidoreductase delta subunit: G4V39_08375; pyruvate ferredoxin oxidoreductase gamma subunit: G4V39_08370; 2-oxoglutarate/2-oxoacid ferredoxin oxidoreductase subunit alpha: G4V39_04010; 2-oxoglutarate/2-oxoacid ferredoxin oxidoreductase subunit beta: G4V39_04005.
- Oxaloacetate => Phosphoenolpyruvate. ATP + Oxaloacetate <=> ADP + Phosphoenolpyruvate + CO2 (R00341, EC 4.1.1.49). Catalysed by phosphoenolpyruvate carboxykinase (ATP): G4V39_06240.

## Modules complete in this genome
- Citrate cycle, first carbon oxidation, oxaloacetate => 2-oxoglutarate (M00010)
- Gluconeogenesis, oxaloacetate => fructose-6P (M00003)
- Pyruvate oxidation, pyruvate => acetyl-CoA (M00307)
